CTP biosynthesis via de novo pathway in Aeriscardovia aeriphila

Class: Pyrimidine metabolism. Proteins placed by automatic annotation (unreviewed entries).

Sub-pathway: UDP from UMP (UMPK route)
Step 1 of 1: UMP kinase (EC 2.7.4.22). Genes: pyrH (AEAE_0592, A0A261FAJ0)
  UMP + ATP = UDP + ADP [RHEA:24400]

Sub-pathway: CTP from UDP
Step 2 of 2: CTP synthase (glutamine hydrolyzing) (EC 6.3.4.2). Genes: pyrG (AEAE_0442, A0A261FA41)
  UTP + L-glutamine + ATP + H2O = CTP + L-glutamate + ADP + phosphate + 2 H(+) [RHEA:26426]
  UTP + NH4(+) + ATP = CTP + ADP + phosphate + 2 H(+) [RHEA:16597]
  L-glutamine + H2O = L-glutamate + NH4(+) [RHEA:15889]
